EMBL GEMs Provencibacterium massiliense Marseille P2780: Exchange and demand reactions
Organism: Provencibacterium massiliense Marseille P2780
116 reactions.

Boundary reactions, extracellular space, both ways: D-Glucose; H2O; Meso-2,6-Diaminoheptanedioate; H+; 2 Hydroxymethyl phenol; 2-Phosphoglycolate; L-Leucine; L-alanine-D-glutamate-meso-2,6-diaminoheptanedioate; 4-Hydroxybenzaldehyde; 4-Hydroxybenzoate; L-Alanine; Chloride; L-Arabinose; 4-Aminobutanoate; Acetaldehyde; N-Acetyl-D-glucosamine; Choline; Phosphate; Riboflavin; Ammonium; Adenine; L-Malate; D-Alanyl-D-alanine; L-Cysteine; D-Alanine; L-Threonine; L-Arginine; Cys-Gly; Maltose; N-Acetyl-D-glucosamine(anhydrous)N-Acetylmuramic acid; D Arabinose; Fe3+; Arbutin; L-Lysine; Ornithine; Potassium; L-Proline; Beta-Alanine; Cellobiose; Butyrate (n-C4:0); Benzaldehyde; Benzoate; Calcium; 1,5-Diaminopentane; Choline sulfate; Magnesium; Mn2+; Co2+; Zinc; Succinate; CO2; Cu2+; O2; L-Glutamate; Cytidine; Deoxyribose; Ethanolamine; Fe2+; Enterochelin; Fe-enterobactin; Folate; D-Galactose; D-Galactarate; Galactitol; D-Gluconate; D-Glucarate; Glycerol 3-phosphate; Glycine betaine; Glycolate; Hydrogen sulfide; Protoheme; 4-Hydroxyphenylacetate; Hydroquinone; Taurine; Indole 3 acetaldehyde; L-Isoleucine; Lactose; L-Lactate; Maltoheptaose; Two linked disacharide pentapeptide murein units (uncrosslinked, middle of chain); Two disacharide linked murein units, pentapeptide crosslinked tetrapeptide (A2pm->D-ala) (middle of chain); Two disacharide linked murein units, pentapeptide corsslinked tripeptide (A2pm->A2pm) (middle of chain); Three linked disacharide pentapeptide murein units (uncrosslinked, middle of chain); Three disacharide linked murein units (pentapeptide crosslinked tetrapeptide (A2pm->D-ala) tetrapeptide corsslinked tetrapeptide (A2pm->D-ala)) (middle of chain); Two disacharide linked murein units, tetrapeptide corsslinked tetrapeptide (A2pm->D-ala) (middle of chain); Three disacharide linked murein units (tetrapeptide crosslinked tetrapeptide (A2pm->D-ala) & tetrapeptide corsslinked tetrapeptide (A2pm->D-ala)) (middle of chain); Two linked disacharide pentapeptide and tetrapeptide murein units (uncrosslinked, middle of chain); Two linked disacharide tetrapeptide murein units (uncrosslinked, middle of chain); Two linked disacharide tetrapeptide and tripeptide murein units (uncrosslinked, middle of chain); Two linked disacharide pentapeptide and tripeptide murein units (uncrosslinked, middle of chain); Melibiose; L-Methionine; Undecaprenyl-diphospho-N-acetylmuramoyl-(N-acetylglucosamine)-L-ala-D-glu-meso-2,6-diaminopimeloyl-D-ala-D-ala; Undecaprenyl diphosphate; NMN; Undecaprenyl diphosphate galactose-rhamnose-mannose-abequose-acetyl; Phenylacetic acid; Phthiocerol dimycocerosate A (Mtb); (R)-Pantothenate; Psicoselysine; Putrescine; Sulfate; L-Valine; Spermidine; D-Ribose; L-Rhamnose; Salicin; D-Sorbitol; Sulfur; Thymine; Trehalose; Undecaprenyl phosphate; Uracil; D-Xylose.

Boundary reactions, cytosol, leaves the system: 4-Hydroxy-benzyl alcohol; 5'-deoxyribose.